Organism: Solanum melongena
Source: EggplantCyc enzyme list, placed on PMN pathways by enzyme name (computationally predicted pathway/genome database)

Reactions in order:
1. ATP + 5-phospho-α-D-ribose 1-diphosphate <=> 1-(5-phospho-β-D-ribosyl)-ATP + diphosphate (EC 2.4.2.17)
   enzyme: ATP phosphoribosyltransferase, encoded by SME2.5_02788.1_G00004.1
2. 1-(5-phospho-β-D-ribosyl)-ATP + H2O => 1-(5-phospho-β-D-ribosyl)-AMP + diphosphate + H+ (EC 3.6.1.31)
   no enzyme is linked to this step in the database
3. 1-(5-phospho-β-D-ribosyl)-AMP + H2O => 1-(5-phospho-β-D-ribosyl)-5-[(5-phosphoribosylamino)methylideneamino]imidazole-4-carboxamide (EC 3.5.4.19)
   no enzyme is linked to this step in the database
4. 1-(5-phospho-β-D-ribosyl)-5-[(5-phosphoribosylamino)methylideneamino]imidazole-4-carboxamide => phosphoribulosylformimino-AICAR-phosphate (EC 5.3.1.16)
   enzyme: 1-(5-phosphoribosyl)-5-[(5-phosphoribosylamino)methylideneamino]imidazole-4-carboxamide isomerase, encoded by SME2.5_29893.1_G00001.1
5. phosphoribulosylformimino-AICAR-phosphate + L-glutamine => H+ + L-glutamate + D-erythro-1-(imidazol-4-yl)-glycerol 3-phosphate + 5-amino-1-(5-phospho-D-ribosyl)imidazole-4-carboxamide (EC 4.3.2.10)
   enzyme: imidazole glycerol phosphate synthase, encoded by SME2.5_00098.1_G00016.1
6. D-erythro-1-(imidazol-4-yl)-glycerol 3-phosphate => 3-(imidazol-4-yl)-2-oxopropyl phosphate + H2O (EC 4.2.1.19)
   enzyme: imidazoleglycerol-phosphate dehydratase, encoded by SME2.5_00090.1_G00019.1, SME2.5_00090.1_G00021.1
7. 3-(imidazol-4-yl)-2-oxopropyl phosphate + L-glutamate <=> L-histidinol phosphate + 2-oxoglutarate (EC 2.6.1.9)
   enzyme: histidinol-phosphate aminotransferase, encoded by SME2.5_00846.1_G00010.1
8. L-histidinol phosphate + H2O => histidinol + phosphate (EC 3.1.3.15; location: periplasm (sensu Gram-negative Bacteria), cytosol)
   enzyme: histidinol-phosphatase, encoded by SME2.5_02106.1_G00008.1, SME2.5_05872.1_G00002.1
9. histidinol + NAD+ <=> H+ + histidinal + NADH (EC 1.1.1.23)
   no enzyme is linked to this step in the database
10. histidinal + NAD+ + H2O => 2 H+ + L-histidine + NADH (EC 1.1.1.23)
   no enzyme is linked to this step in the database

Genes (8): SME2.5_02788.1_G00004.1, SME2.5_29893.1_G00001.1, SME2.5_00098.1_G00016.1, SME2.5_00090.1_G00019.1, SME2.5_00090.1_G00021.1, SME2.5_00846.1_G00010.1, SME2.5_02106.1_G00008.1, SME2.5_05872.1_G00002.1

This is the pathway L-histidine biosynthesis

Identifier: HISTSYN-PWY
Pathway class: L-histidine Biosynthesis
Linked pathways: 5-amino-1-(5-phospho-D-ribosyl)imidazole-4-carboxamide -> Inosine-5'-phosphate Biosynthesis; 5-phospho-α-D-ribose 1-diphosphate -> PRPP biosynthesis
Evidence in the reference record: experimental

Summary (from the reference record of this pathway):
The pathway in plants is essentially the same as that operating in microorganisms. However, there are a few noteworthy differences between the plant enzymes and the microbial enzymes: 1) the second and third steps are catalyzed by a single bifunctional enzyme in plants. 2) the fifth step, conversion of phosphoribulosylformimino-AICAR-phosphate (BBM III) to D-erythro-1-(imidazol-4-yl)-glycerol 3-phosphate (IGP) and 5-amino-1-(5-phospho-D-ribosyl)imidazole-4-carboxamide (AICAR), requires two catalytic functions, including the transfer of an amide from L-glutamine, and a cyclization reaction. In prokaryotes, these two catalytic activities are encoded by two genes whose proteins form a complex. In yeast and plants, this conversion is catalyzed by a bifunctional enzyme. 3) like the yeast enzyme but unlike the E. coli enzyme, the plant imidazoleglycerol-phosphate dehydratase is a monofunctional enzyme lacking the histidinol phosphatase activity. In all organisms operating the pathway, the enzyme catalyzing the first step is feedback-inhibited by L-histidine. In plants, the entire pathway is located inside the chloroplast. Plant histidine biosynthesis has been recently reviewed in [PMID 16547652]. The overall level of histidine present in Arabidopsis plants seems to be controlled by the activity of the first enzyme in the pathway because overexpression of either AT1G58080 or AT1G09795 increases the total free histidine content measured in the rosette leaves of Arabidopsis plants. Meanwhile, overexpression of seven downstream genes in the pathway fails to increase the histidine levels [PMID 19486323].
